A KEGG organism pathway
Organism: Mycobacterium adipatum (Prokaryotes > Bacteria > Actinomycetota > Mycobacterium)
Derived from the reference map by orthology, which does not show that the pathway is active here.
Only part of this genome's gene assignments is listed here.

Reactions:
  Cephalosporin C => (7R)-7-(5-Carboxy-5-oxopentanoyl)aminocephalosporinate. Cephalosporin C + H2O + Oxygen <=> (7R)-7-(5-Carboxy-5-oxopentanoyl)aminocephalosporinate + Ammonia + Hydrogen peroxide (R07400, EC 1.4.3.3). Catalysed by D-amino-acid oxidase: A7U43_00275.
  Penicillin => Penicilloic acid. Penicillin + H2O <=> Penicilloic acid (R06363, EC 3.5.2.6). Catalysed by beta-lactamase class A: A7U43_16005, A7U43_16015, A7U43_19115.

This pathway is Penicillin and cephalosporin biosynthesis - Mycobacterium adipatum.
KEGG pathway madi00311
Class: Metabolism > Biosynthesis of other secondary metabolites
